Pathway: Bacterial secretion system - Nostoc linckia
KEGG pathway nlk03070
Organism: Nostoc linckia (Prokaryotes > Bacteria > Cyanobacteriota > Nostoc)
Derived from the reference map by orthology, which does not show that the pathway is active here.
Only part of this genome's gene assignments is listed here.
Class: Environmental Information Processing > Membrane transport

Gram-negative bacteria secrete a wide range of proteins whose functions include biogenesis of organelles, such as pilli and flagella, nutrient acquisition, virulence, and efflux of drugs and other toxins. Six distinct secretion systems have been shown to mediate protein export through the inner and outer membranes of Gram-negative bacteria. These pathways are highly conserved throughout the Gram-negative bacterial species. In Gram-positive bacteria, secreted proteins are commonly translocated across the single membrane by the Sec pathway or the two-arginine (Tat) pathway.

Genes
secA (NIES25_12690): (GenBank) preprotein translocase SecA subunit [K03070; EC 7.4.2.8]
NIES25_55250: protein-export membrane protein SecD [K03072]
NIES25_62460: preprotein translocase subunit SecE [K03073]
secF (NIES25_55240): (GenBank) preprotein translocase subunit SecF [K03074]
NIES25_28160: preprotein translocase subunit SecG [K03075]
NIES25_28340: preprotein translocase subunit SecY [K03076]
NIES25_27270: signal recognition particle protein [K03106; EC 3.6.5.4]
NIES25_13370: signal recognition particle-docking protein FtsY [K03110]
NIES25_59550: twin arginine-targeting protein translocase [K03116]
NIES25_61510: twin arginine-targeting protein translocase [K03116]
NIES25_11530: Sec-independent protein translocase, TatC subunit [K03118]
NIES25_11010: 60 kDa inner membrane insertion protein [K03217]
NIES25_25320: HlyD family secretion protein [K11003]
NIES25_27520: HlyD family secretion protein [K11003]
NIES25_34160: HlyD family secretion protein [K11003]
NIES25_56810: HlyD family secretion protein [K11003]
NIES25_25310: cyclic nucleotide-regulated ABC bacteriocin/lantibiotic exporter [K11004]
NIES25_27530: cyclic nucleotide-regulated ABC bacteriocin/lantibiotic exporter [K11004]
NIES25_34170: cyclic nucleotide-regulated ABC bacteriocin/lantibiotic exporter [K11004]
NIES25_56820: cyclic nucleotide-regulated ABC bacteriocin/lantibiotic exporter [K11004]
